UMP biosynthesis via salvage pathway in Aporhodopirellula rubra

Class: Pyrimidine metabolism. Proteins placed by automatic annotation (unreviewed entries).

Sub-pathway: UMP from uracil
Step 1 of 1: uracil phosphoribosyltransferase (EC 2.4.2.9). Genes: FHS27_000224 (A0A7W5H412)
  UMP + diphosphate = 5-phospho-alpha-D-ribose 1-diphosphate + uracil [RHEA:13017]
